Neisseria meningitidis MC58
===========================

Carbohydrate-active enzymes of this genome, by CAZy family (locus or protein name [GenBank protein]).
Taxonomy ID: 122586
Lineage: cellular organisms; Bacteria; Pseudomonadati; Pseudomonadota; Betaproteobacteria; Neisseriales; Neisseriaceae; Neisseria; Neisseria meningitidis; Neisseria meningitidis serogroup B
Glycoside Hydrolases (GH) in 9 proteins; GlycosylTransferases (GT) in 24 proteins; Carbohydrate Esterases (CE) in 1 proteins; Carbohydrate-Binding Modules (CBM) in 2 proteins

GH3 (1): NMB0530 [AAF40960.1]
GH23 (2): bifunctional peptidoglycan/chitin lytic transglycosylase (NMB1949) [AAF42278.1]; NMB1462 [AAF41821.1]
GH23+CBM50+CBM50 (1): NMB1297 [AAF41673.1]
GH65 (1): NMB0390 [AAF40830.1]
GH102 (1): NMB0033 [AAF40504.1]
GH103 (1): NMB1279 [AAF41655.1]
GH108 (1): NMB1012 [AAF41413.1]
GHnc (1): NMB0267 [AAF40721.1]
GT2 (4): IcsB (possible frameshift) [AAC44854.1]; β-N-acetylglucosaminyltransferase (LgtA) [AAC44084.1]; NMB1929 (LgtA) [AAF42258.1]; NMB1704 [AAF42052.1]
GT4 (4): PglA [AAC35426.1]; α-1,2-N-acetylglucosaminyltransferase (NMB1705;IcsA;LgtK) [AAF42053.1]; NMB0846 (fragment) [AAF41257.1]; NMB0218 (PglA) [AAF40674.1]
GT9 (3): LPS heptosyl-2-transferase (Lsi1) (possible fragment) [AAC44079.1]; NMB2156 [AAF42464.1]; NMB1527 [AAF41882.1]
GT19 (1): NMB0199 [AAF40656.1]
GT25 (3): LgtE [AAC44086.1]; NMB1928 (LgtB) [AAF42257.1]; NMB1926 (LgtE) [AAF42255.1]
GT28 (1): NMB0422 (MurG) [AAF40860.1]
GT30 (1): NMB0014 [AAF40493.1]
GT38 (1): NMB0067 (fragment) [AAY52157.1]
GT51 (2): NMB0357 [AAF40800.1]; NMB1807 [AAF42144.1]
GT52 (1): CMP-Neu5Ac: β-galactoside α-2,3-sialyltransferase (NMB0922) [AAC44541.1]
GT107+GT107 (1): NMB0082 (LipA) [AAF40546.1]
GT119 (1): NMB0421 (FtsW) [AAF40859.1]
GTnc (1): oligosaccharyltransferase (PglL; NMB0596) [AAF41024.1]
CE11 (1): NMB0017 [AAF40496.1]
CBM50+CBM50 (1): NMB1483 [AAF41839.1]